Organism: Quercus lobata
Source: MapMan bin assignment (PLAZA 5.0)

Genes assigned to this bin (1):
- QL02p092524

MapMan bin: Vesicle trafficking > post-Golgi trafficking > target membrane fusion > membrane fusion complexes > R-type SNARE longin components > YKT6-group component
Identifier: 22.3.5.1.5.2
Parent bin: Vesicle trafficking > post-Golgi trafficking > target membrane fusion > membrane fusion complexes > R-type SNARE longin components
